493127 targets
Arabidopsis lyrata, PlantRegMap

Method: promoter scan with the factor's binding motif, no further support

Genes with the motif in their promoter (2078):
311313, 311471, 311482, 311624, 311790, 311843, 311844, 311964, 312202, 312224, 312271, 312565, 312580, 312599, 312763, 312882, 313108, 313471, 313572, 313639, 313939, 313993, 314065, 314093, 314132,
314163, 314380, 314421, 314546, 314547, 314605, 314680, 314745, 314794, 314877, 314878, 314947, 315925, 315930, 316160, 316331, 316612, 316805, 316819, 317013, 317083, 317466, 317898, 318449, 318458,
318572, 318717, 318885, 319024, 319110, 319176, 319456, 319541, 319567, 319858, 319944, 320007, 320045, 320206, 320270, 320434, 320744, 320838, 320921, 321364, 321477, 321928, 322019, 322085, 322232,
322272, 322277, 322284, 322480, 322499, 322516, 322631, 322676, 322854, 323005, 323091, 323168, 323209, 323331, 323545, 323586, 323593, 323669, 323685, 323833, 324077, 324433, 324460, 324508, 324780,
324883, 325146, 325169, 325255, 325494, 325507, 325603, 325654, 326105, 326109, 326242, 326334, 326521, 326528, 326587, 326904, 326979, 327188, 327206, 327396, 327414, 327611, 327685, 328030, 328078,
328224, 328326, 328336, 328525, 328652, 329048, 329479, 329490, 329577, 329973, 330218, 330253, 330455, 330600, 330612, 330665, 330887, 330947, 331131, 331179, 331183, 331373, 331394, 331707, 332265,
332565, 332577, 332808, 333044, 333053, 333169, 333237, 333309, 333379, 333392, 333419, 333554, 333566, 333714, 333922, 333980, 334309, 334363, 334438, 334563, 334804, 334850, 334901, 335029, 335233,
335256, 335308, 335341, 335524, 335550, 336147, 336206, 336209, 336756, 336806, 336820, 336838, 336994, 337039, 337067, 337098, 337343, 337393, 337498, 337635, 337783, 337885, 337888, 338073, 338388,
338526, 338604, 338633, 338701, 338769, 339044, 339237, 339433, 339532, 339621, 339747, 339748, 339915, 340294, 340511, 340552, 340662, 340677, 341554, 341755, 341959, 342182, 342232, 342299, 342328,
342373, 342398, 342698, 342703, 342718, 342719, 342720, 342721, 342844, 343134, 343146, 343169, 343233, 343256, 343571, 343774, 343873, 344110, 344113, 344210, 344395, 344577, 344590, 344670, 344955,
345055, 345126, 345328, 346283, 346618, 346725, 346994, 347008, 347039, 347077, 347129, 347366, 347425, 347431, 347486, 347510, 347512, 347584, 347965, 348075, 348107, 348528, 348779, 348800, 349113,
349470, 349471, 349540, 349579, 349604, 349774, 350135, 350903, 350938, 351372, 351375, 351421, 351426, 351449, 351540, 351855, 351886, 352166, 352174, 352203, 352245, 352427, 352456, 353102, 353278,
353562, 353623, 353659, 354188, 354569, 354767, 354795, 355089, 355259, 355724, 355774, 355832, 356397, 356399, 356527, 356657, 356728, 356893, 357005, 357521, 357611, 357817, 358185, 358227, 358290,
358300, 358506, 358545, 358754, 358858, 359313, 359384, 359469, 359470, 359541, 359594, 359596, 359609, 359639, 359646, 359775, 470048, 470079, 470090, 470092, 470149, 470153, 470196, 470202, 470213,
470234, 470259, 470297, 470314, 470362, 470364, 470379, 470418, 470513, 470535, 470561, 470600, 470629, 470704, 470736, 470745, 470774, 470882, 470915, 470916, 470924, 471010, 471106, 471138, 471202,
471257, 471300, 471301, 471306, 471334, 471366, 471447, 471475, 471685, 471687, 471694, 471698, 471814, 471818, 471861, 471894, 471960, 471977, 471979, 471993, 472079, 472127, 472130, 472150, 472173,
472180, 472233, 472236, 472327, 472387, 472406, 472549, 472552, 472580, 472587, 472628, 472633, 472658, 472752, 472771, 472800, 472912, 472990, 473098, 473107, 473181, 473228, 473306, 473311, 473408,
473416, 473486, 473542, 473564, 473585, 473615, 473635, 473645, 473787, 473850, 473867, 473876, 473882, 473884, 473931, 473992, 473993, 473996, 474040, 474095, 474136, 474162, 474203, 474215, 474241,
474268, 474402, 474463, 474488, 474545, 474546, 474557, 474562, 474687, 474855, 474857, 474889, 475086, 475088, 475149, 475168, 475202, 475282, 475455, 475495, 475499, 475503, 475688, 475721, 475772,
475803, 475814, 475826, 475863, 475942, 475950, 476004, 476006, 476125, 476128, 476197, 476279, 476315, 476461, 476515, 476614, 476651, 476701, 476729, 476812, 476818, 476843, 476875, 476884, 476900,
476935, 476958, 477298, 477318, 477335, 477351, 477352, 477353, 477411, 477426, 477491, 477496, 477504, 477521, 477588, 477682, 477718, 477747, 477864, 477918, 477952, 478001, 478161, 478183, 478197,
478205, 478254, 478259, 478281, 478449, 478464, 478465, 478516, 478636, 478672, 478727, 478737, 478769, 478787, 478948, 478970, 479138, 479200, 479261, 479266, 479304, 479308, 479330, 479367, 479372,
479380, 479481, 479518, 479524, 479691, 479732, 479810, 479857, 479891, 479925, 479938, 479958, 479971, 479972, 479980, 479998, 480108, 480132, 480308, 480339, 480348, 480386, 480432, 480498, 480562,
480572, 480636, 480637, 480711, 480768, 480853, 480870, 480928, 480954, 480956, 481108, 481204, 481209, 481262, 481294, 481396, 481407, 481427, 481450, 481458, 481547, 481556, 481615, 481634, 481650,
481669, 481721, 481757, 481759, 481860, 481861, 481897, 481903, 481927, 481988, 481999, 482004, 482047, 482130, 482154, 482244, 482304, 482330, 482413, 482492, 482494, 482498, 482603, 482613, 482633,
482644, 482670, 482682, 482744, 482761, 482768, 483028, 483106, 483142, 483276, 483326, 483352, 483392, 483410, 483429, 483491, 483497, 483606, 483616, 483623, 483684, 483695, 483764, 483772, 483786,
483934, 484092, 484112, 484149, 484188, 484262, 484298, 484305, 484442, 484472, 484647, 484649, 484754, 484805, 484806, 484897, 484900, 484955, 484989, 485009, 485055, 485059, 485060, 485103, 485125,
485127, 485145, 485206, 485217, 485221, 485224, 485234, 485263, 485314, 485352, 485372, 485385, 485412, 485452, 485471, 485477, 485482, 485602, 485670, 485693, 485781, 485868, 485940, 486019, 486050,
486123, 486171, 486213, 486264, 486469, 486501, 486521, 486522, 486536, 486559, 486617, 486728, 486769, 486774, 486830, 486889, 486909, 487162, 487165, 487167, 487251, 487347, 487349, 487444, 487534,
487621, 487791, 487805, 487856, 487980, 488028, 488135, 488180, 488185, 488237, 488242, 488314, 488480, 488489, 488501, 488575, 488595, 488658, 488660, 488687, 488728, 488766, 488786, 488799, 488819,
489029, 489055, 489131, 489162, 489163, 489181, 489200, 489205, 489241, 489332, 489420, 489488, 489512, 489590, 489663, 489762, 489783, 489806, 489822, 489910, 489947, 489963, 489982, 490026, 490032,
490073, 490075, 490115, 490118, 490126, 490142, 490178, 490205, 490246, 490284, 490379, 490389, 490398, 490420, 490470, 490527, 490539, 490601, 490642, 490643, 490697, 490730, 490739, 490815, 490852,
490930, 490934, 490970, 491060, 491116, 491124, 491167, 491252, 491262, 491406, 491623, 491720, 491783, 491792, 491796, 491811, 491817, 491905, 491956, 491985, 492153, 492252, 492485, 492503, 492520,
492521, 492605, 492664, 492692, 492693, 492815, 492840, 492863, 492869, 492877, 492923, 492998, 493129, 493280, 493314, 493316, 493352, 493357, 493365, 493381, 493412, 493518, 493524, 493547, 493583,
493620, 493763, 493934, 493953, 493967, 493991, 494103, 494156, 494165, 494279, 494332, 494358, 494406, 494427, 494505, 494572, 494579, 494667, 494697, 494807, 494821, 494823, 494855, 494878, 494964,
495006, 495036, 495067, 495113, 495114, 495120, 495147, 495214, 495215, 495306, 495317, 495542, 495572, 495663, 495760, 495829, 495834, 495848, 495879, 495968, 495988, 496052, 496148, 496221, 496246,
496290, 496305, 496329, 496412, 496427, 496441, 496512, 496513, 496535, 496620, 496643, 496782, 496783, 496790, 496819, 496820, 496844, 496850, 496872, 496910, 496951, 496959, 497080, 497154, 497246,
497263, 497273, 497397, 497405, 497408, 497456, 497488, 497572, 887358, 887377, 887404, 887450, 887565, 887593, 887597, 887640, 887669, 887679, 887721, 887774, 887793, 887851, 887864, 887901, 887923,
887940, 887947, 887948, 887959, 888226, 888335, 888428, 888512, 888976, 889070, 889195, 889287, 889656, 889838, 889956, 890115, 890236, 890292, 890303, 890387, 890400, 890445, 890477, 890578, 890697,
890936, 891028, 891029, 891076, 891137, 891181, 891237, 891309, 891327, 891336, 891370, 891390, 891461, 891504, 891841, 891892, 891933, 892013, 892077, 892173, 892225, 892283, 892421, 892425, 892608,
892760, 893082, 893172, 893178, 893609, 893725, 893746, 893755, 893810, 893830, 894017, 894063, 894102, 894141, 894335, 894454, 894491, 894626, 894641, 894755, 894833, 894896, 895016, 895170, 895312,
895396, 895406, 895411, 895419, 895426, 895453, 895513, 895839, 895867, 895873, 895886, 895999, 896100, 896454, 896524, 896547, 896571, 896721, 896724, 896727, 896735, 896755, 896757, 896828, 896918,
897023, 897115, 897123, 897165, 897167, 897252, 897265, 897334, 897335, 897345, 897351, 897358, 897419, 897439, 897457, 897487, 897488, 897595, 897634, 897833, 897920, 898355, 898693, 898699, 899140,
899203, 899295, 899437, 899542, 899620, 899663, 899689, 899744, 899782, 899940, 900102, 900118, 900138, 900188, 900218, 900219, 900246, 900248, 900250, 900335, 900346, 900387, 900464, 900473, 900505,
900511, 900542, 900701, 900741, 900750, 900811, 900835, 901018, 901208, 901220, 901241, 901459, 901492, 901922, 901967, 902103, 902523, 902574, 902591, 902782, 902806, 902937, 903004, 903064, 903082,
903320, 903601, 903709, 903959, 903963, 904095, 904144, 904398, 904489, 904747, 905056, 905301, 905426, 905531, 905565, 905722, 905724, 905989, 906015, 906028, 906101, 906155, 906174, 906179, 906198,
906268, 906279, 906318, 906345, 906361, 906372, 906399, 906481, 906648, 906697, 906699, 906915, 906919, 907155, 907160, 907172, 907180, 907276, 907367, 907487, 907637, 907771, 907781, 907782, 907839,
908083, 908151, 908213, 908255, 908422, 908477, 908513, 908566, 908653, 909112, 909249, 909279, 909351, 909433, 909435, 909468, 909573, 909830, 909840, 910099, 910228, 910512, 910676, 910883, 910977,
910982, 911072, 911120, 911216, 911461, 911526, 911640, 911743, 912019, 912415, 912506, 912583, 912699, 912807, 912837, 912905, 913003, 913071, 913079, 913086, 913131, 913240, 913375, 913407, 913410,
913424, 913460, 913498, 913509, 913514, 913534, 913598, 913604, 913634, 913642, 913773, 913849, 913908, 913909, 914056, 914109, 914269, 914740, 914863, 914882, 915038, 915059, 915066, 915087, 915105,
915106, 915117, 915119, 915144, 915237, 915338, 915342, 915612, 915626, 915648, 915663, 915734, 915793, 915837, 915861, 915870, 915897, 915958, 916008, 916127, 916163, 916250, 916256, 916259, 916277,
916294, 916339, 916354, 916527, 916553, 916555, 916639, 916728, 916896, 917063, 917136, 917192, 917207, 917300, 917410, 917565, 917652, 917744, 917747, 917939, 918140, 918311, 918394, 918657, 918672,
918788, 918819, 919005, 919050, 919111, 919112, 919222, 919223, 919270, 919288, 919374, 919517, 919615, 919679, 919726, 919738, 919859, 919886, 919969, 920018, 920029, 920074, 920285, 920365, 920395,
920485, 920544, 920561, 920564, 920567, 920600, 920737, 920833, 920896, 921003, 921026, 921121, 921128, 921165, 921207, 921319, 921362, 921363, 921381, 921398, 921494, 921495, 921530, 921545, 921606,
921674, 921711, 921729, 921747, 921752, 921783, 921786, 921807, 921847, 921905, 921906, 921968, 922049, 922054, 922161, 922183, 922187, 922190, 922237, 922318, 922345, 922355, 922379, 922408, 922568,
922573, 922577, 922640, 922673, 922723, 922812, 922942, 922958, 922976, 923008, 923017, 923021, 923024, 923079, 923090, 923125, 923147, 923153, 923193, 923253, 923317, 923365, 923366, 923379, 923482,
923506, 923518, 923557, 923563, 923596, 923615, 923688, 923726, 923752, 923753, 923779, 923881, 923962, 924017, 924047, 924153, 924164, 924272, 924340, 924459, 924478, 924499, 924530, 924531, 924663,
924708, 924726, 924847, 924910, 924919, 924929, 925001, 925007, 925046, 925128, 925133, 925138, 925196, 925197, 925256, 925269, 925309, 925310, 925331, 925338, 925354, 925745, 925746, 925761, 925866,
925888, 925912, 925932, 925964, 925980, 926011, 926029, 926155, 926183, 926279, 926293, 926294, 926321, 926322, 926455, 926546, 926547, 926609, 926612, 926644, 926656, 926663, 926698, 926700, 926802,
926836, 926881, 926950, 927017, 927036, 927077, 927078, 927082, 927157, 927187, 927211, 927270, 927355, 927413, 927491, 927517, 927520, 927538, 927551, 927619, 927622, 927706, 927748, 927779, 927910,
927953, 928122, 928171, 928172, 928208, 928256, 928265, 928336, 928358, 928366, 928432, 928481, 928539, 928694, 928695, 928723, 928862, 928875, 928910, 929045, 929099, 929111, 929176, 929212, 929222,
929301, 929328, 929442, 929444, 929488, 929506, 929564, 929675, 929682, 929759, 929772, 929847, 929883, 929884, 929889, 929976, 929977, 930004, 930030, 930053, 930062, 930118, 930119, 930138, 930147,
930148, 930194, 930229, 930296, 930310, 930322, 930323, 930328, 930329, 930355, 930418, 930422, 930428, 930445, 930455, 930465, 930482, 930544, 930560, 930580, 930659, 930743, 930762, 930764, 930898,
930905, 930924, 930960, 931006, 931023, 931039, 931052, 931207, 931218, 931262, 931273, 931308, 931351, 931375, 931419, 931432, 931525, 931582, 931606, 931631, 931690, 931792, 931939, 932028, 932108,
932247, 932280, 932329, 932406, 932464, 932524, 932598, 932616, 932701, 932711, 932747, 932757, 932800, 932859, 932896, 932901, 932913, 932927, 932931, 932998, 933002, 933133, 933191, 933228, 933318,
933450, 933501, 933612, 933615, 933646, 933658, 933791, 933819, 933852, 933857, 933869, 933901, 934005, 934018, 934149, 934167, 934168, 934220, 934306, 934307, 934316, 934369, 934422, 934482, 934699,
934717, 934878, 934902, 935058, 935096, 935150, 935176, 935291, 935295, 935359, 935495, 935507, 935542, 935582, 935675, 935696, 935697, 935730, 935743, 935759, 935792, 935864, 935902, 935920, 935928,
935977, 935986, 936004, 936283, 936294, 936456, 936480, 936481, 936489, 936491, 936492, 936544, 936568, 936569, 936587, 936593, 936637, 936693, 936786, 936805, 936852, 936864, 936961, 936985, 936987,
937015, 937021, 937176, 937284, 937299, 937479, 937568, 937683, 937723, 937728, 937738, 937750, 937789, 937932, 937948, 938022, 938116, 938119, 938126, 938193, 938385, 938432, 938486, 938515, 938564,
938592, 938644, 938669, 938680, 938705, 938899, 938922, 938978, 938990, 939042, 939073, 939086, 939090, 939103, 939120, 939174, 939178, 939182, 939229, 939262, 939264, 939270, 939281, 939290, 939327,
939340, 939352, 939353, 939440, 939441, 939468, 939499, 939543, 939586, 939605, 939666, 939752, 939849, 939883, 939900, 940072, 940076, 940092, 940275, 940289, 940290, 940325, 940337, 940479, 940511,
940570, 940574, 940706, 940755, 940771, 941021, 941053, 941071, 941198, 941199, 941200, 941230, 941274, 941313, 941395, 941401, 941410, 941473, 941522, 941719, 941784, 941785, 941786, 941792, 941802,
941839, 941879, 941983, 942024, 942103, 942179, 942249, 942371, 942372, 942407, 942479, 942558, 942583, 942697, 942704, 942705, 942728, 942741, 942788, 942815, 942841, 942848, 942904, 942910, 942928,
942945, 942959, 942962, 943027, 943213, 943245, 943255, 943283, 943323, 943325, 943349, 943390, 943396, 943543, 943587, 943625, 943626, 943636, 943647, 943669, 943769, 943821, 943830, 943869, 943990,
943991, 943996, 944003, 944075, 944077, 944105, 944125, 944141, 944170, 944205, 944253, 944302, 944321, 944393, 944439, 944491, 944494, 944495, 944508, 944521, 944532, 944554, 944690, 944715, 944722,
944744, 944766, 944785, 944802, 944847, 944914, 944964, 944981, 945082, 945138, 945158, 945188, 945285, 945326, 945405, 945414, 945487, 945574, 945614, 945666, 945679, 945696, 945842, 945850, 945854,
946041, 946100, 946141, 946256, 946418, 946420, 946451, 946475, 946585, 946651, 946655, 946686, 946710, 946806, 946828, 946863, 946890, 946921, 947025, 947076, 947105, 947121, 947129, 947150, 947151,
947152, 947195, 947205, 947222, 947245, 947290, 947291, 947452, 947478, 947481, 947484, 947553, 947562, 947574, 947595, 947602, 947636, 947722, 947731, 947825, 947828, 947846, 947847, 947885, 947896,
947898, 947918, 948014, 948071, 948084, 948206, 948213, 948265, 948291, 948327, 948432, 948499, 948509, 948527, 948538, 948601, 948631, 948785, 948820, 948844, 948877, 948943, 948975, 948992, 949010,
949013, 949031, 949163, 949182, 949357, 949407, 949422, 949517, 949560, 949594, 949598, 949655, 949661, 949712, 949753, 949772, 949917, 949931, 949959, 949996, 949999, 950033, 950171, 950172, 950202,
950217, 950261, 950384, 950397, 950479, 950491, 950504, 950541, 950547, 950559, 950645, 950687, 950713, 950719, 950744, 950810, 950858, 950859, 950963, 950964, 950998, 951075, 951102, 951117, 951192,
951308, 951374, 951404, 951409, 951424, 951425, 951498, 951503, 951637, 951675, 951679, 951681, 951712, 951726, 951744, 951745, 951746, 951828, 951872, 951890, 951916, 951925, 951940, 951973, 952009,
952063, 952082, 952086, 952099, 952131, 952186, 952189, 952190, 952205, 952293, 952301, 952326, 952352, 952385, 952388, 952422, 952442, 952450, 952511, 952512, 952513, 952584, 952585, 952590, 952606,
952629, 952635, 952638
